Organism: Hydromonas duriensis. Proteins placed by automatic annotation (unreviewed entries).

Member: enoyl-[acyl-carrier-protein] reductase (NADH) (EC 1.3.1.9). Genes: DFR44_12514 (A0A4V3DJK4)
  a 2,3-saturated acyl-[ACP] + NAD(+) = a (2E)-enoyl-[ACP] + NADH + H(+) [RHEA:10240]
Member: beta-ketoacyl-[acyl-carrier-protein] synthase III (EC 2.3.1.180). Genes: fabH (DFR44_11343, A0A4R6Y3K0), fabH (DFR44_108100, A0A4R6Y8J6)
  malonyl-[ACP] + acetyl-CoA + H(+) = 3-oxobutanoyl-[ACP] + CO2 + CoA [RHEA:12080]
Member: 3-oxoacyl-[acyl-carrier-protein] reductase (EC 1.1.1.100). Genes: DFR44_11341 (A0A4R6Y6U0)
  a (3R)-hydroxyacyl-[ACP] + NADP(+) = a 3-oxoacyl-[ACP] + NADPH + H(+) [RHEA:17397]
Member: beta-ketoacyl-[acyl-carrier-protein] synthase I (EC 2.3.1.41); beta-ketoacyl-[acyl-carrier-protein] synthase II (EC 2.3.1.179). Genes: DFR44_1274 (A0A4R6Y542)
  a fatty acyl-[ACP] + malonyl-[ACP] + H(+) = a 3-oxoacyl-[ACP] + holo-[ACP] + CO2 [RHEA:22836]
  (9Z)-hexadecenoyl-[ACP] + malonyl-[ACP] + H(+) = 3-oxo-(11Z)-octadecenoyl-[ACP] + holo-[ACP] + CO2 [RHEA:55040]
Other members. Genes: acpP (DFR44_1273, A0A4R6Y1M0), DFR44_10313 (A0A4R6YAB0), DFR44_10767 (A0A4V3DK12)

Pathway: fatty acid biosynthesis (lipid metabolism) in Hydromonas duriensis.
